Primary bile acid biosynthesis in unclassified Clostridiales 5 (metagenomic species pangenome msp_0704)
Subsystem of Gut microbiome atlas model msp_0704, a genome-scale metabolic model of unclassified Clostridiales 5 (metagenomic species pangenome msp_0704). It holds 10 reactions.
The model file names no subsystems; reactions are grouped by the subsystem or pathway that their identifiers have in BiGG, VMH, KEGG or MetaCyc, so a group may be only a fragment of its pathway.

1. Taurocholate amidohydrolase (rxn02015), EC 3.5.1.24
   H2O + Taurocholate <=> Taurine + Cholate  (cytosol)

2. chenodeoxycholoyltaurine amidohydrolase (rxn02796), EC 3.5.1.24, 3.5.1.74
   H2O + Taurochenodeoxycholate <=> Taurine + Chenodiol  (cytosol)

3. Chenodeoxycholate:CoA ligase (AMP-forming) (rxn02794), EC 6.2.1.7
   ATP + CoA + H+ + Chenodiol => PPi + AMP + Chenodeoxycholoyl-CoA  (cytosol)

4. Glycochenodeoxycholate amidohydrolase (rxn02795), EC 3.5.1.24
   H2O + Glycochenodeoxycholate <=> Glycine + Chenodiol  (cytosol)

5. Glycocholate amidohydrolase (rxn04068), EC 3.5.1.24
   H2O + Glycocholate <=> Glycine + Cholate  (cytosol)

6. Cholate:CoA ligase (AMP-forming) (rxn02014), EC 6.2.1.7
   ATP + CoA + H+ + Cholate => PPi + AMP + Choloyl-CoA  (cytosol)

7. 3alpha,7alpha-Dihydroxy-5beta-cholestane:NAD+ oxidoreductase (rxn03292), EC 1.1.1.50, 1.1.1.53
   NADH + H+ + 7alpha-Hydroxy-5beta-cholestan-3-one => NAD + 5beta-Cholestane-3alpha,7alpha-diol  (cytosol)

8. 3alpha,7alpha-Dihydroxy-5beta-cholestane:NADP+ oxidoreductase (rxn03293), EC 1.1.1.50, 1.1.1.53
   NADPH + H+ + 7alpha-Hydroxy-5beta-cholestan-3-one => NADP + 5beta-Cholestane-3alpha,7alpha-diol  (cytosol)

9. 3alpha,7alpha,12alpha-Trihydroxy-5beta-cholestane:NAD+ (rxn03295), EC 1.1.1.50, 1.1.1.53
   NADH + H+ + 7alpha,12alpha-Dihydroxy-5beta-cholestan-3-one => NAD + 3alpha,7alpha,12alpha-Trihydroxycoprostane  (cytosol)

10. 3alpha,7alpha,12alpha-Trihydroxy-5beta-cholestane:NADP+ (rxn03296), EC 1.1.1.50, 1.1.1.53
   NADPH + H+ + 7alpha,12alpha-Dihydroxy-5beta-cholestan-3-one => NADP + 3alpha,7alpha,12alpha-Trihydroxycoprostane  (cytosol)